L-rhamnose metabolism in Winslowiella iniecta

Class: Carbohydrate metabolism. Proteins placed by automatic annotation (unreviewed entries).

Member: L-rhamnose mutarotase (EC 5.1.3.32). Genes: rhaM (NG42_13150, A0A0L7THM1)
  alpha-L-rhamnose = beta-L-rhamnose [RHEA:25584]
